L-valine biosynthesis in Novibacillus thermophilus

Class: Amino-acid biosynthesis. Proteins placed by automatic annotation (unreviewed entries).

Sub-pathway: L-valine from pyruvate
Step 1 of 4: acetolactate synthase (EC 2.2.1.6). Genes: B0W44_03065 (A0A1U9K4E0)
  2 pyruvate + H(+) = (2S)-2-acetolactate + CO2 [RHEA:25249]
Step 2 of 4: ketol-acid reductoisomerase (NADP(+)) (EC 1.1.1.86); ketol-acid reductoisomerase [NAD(P)(+)] (EC 1.1.1.383). Genes: ilvC (B0W44_03070, A0A1U9K4F2)
  (2R)-2,3-dihydroxy-3-methylbutanoate + NADP(+) = (2S)-2-acetolactate + NADPH + H(+) [RHEA:22068]
  (2R,3R)-2,3-dihydroxy-3-methylpentanoate + NADP(+) = (S)-2-ethyl-2-hydroxy-3-oxobutanoate + NADPH + H(+) [RHEA:13493]
Step 3 of 4: dihydroxy-acid dehydratase (EC 4.2.1.9). Genes: ilvD (B0W44_03055, A0A1U9KBK9)
  (2R,3R)-2,3-dihydroxy-3-methylpentanoate = (S)-3-methyl-2-oxopentanoate + H2O [RHEA:27694]
  (2R)-2,3-dihydroxy-3-methylbutanoate = 3-methyl-2-oxobutanoate + H2O [RHEA:24809]
Step 4 of 4: branched-chain-amino-acid transaminase (EC 2.6.1.42). Genes: ilvE (B0W44_04875, A0A1U9K572)
  L-isoleucine + 2-oxoglutarate = (S)-3-methyl-2-oxopentanoate + L-glutamate [RHEA:24801]
  L-valine + 2-oxoglutarate = 3-methyl-2-oxobutanoate + L-glutamate [RHEA:24813]
  L-leucine + 2-oxoglutarate = 4-methyl-2-oxopentanoate + L-glutamate [RHEA:18321]
